MapMan bin: Protein biosynthesis > aminoacyl-tRNA synthetase activities > threonine-tRNA ligase
Species: Elaeis guineensis
Database: MapMan bin assignment (PLAZA 5.0)
Identifier: 17.2.19
Parent bin: Protein biosynthesis > aminoacyl-tRNA synthetase activities

Genes assigned to this bin (2):
- p5.00_sc00005_p0028
- p5.00_sc00055_p0024
